# LPERR01G05630 targets

Organism: Leersia perrieri
Source: PlantRegMap
Method: promoter scan with the factor's binding motif, no further support

Genes with the motif in their promoter (524):
EPlLPEG00000000106, EPlLPEG00000000107, EPlLPEG00000000221, EPlLPEG00000000227, EPlLPEG00000000246, EPlLPEG00000000255, EPlLPEG00000000267, EPlLPEG00000000306, EPlLPEG00000000590, EPlLPEG00000000662, EPlLPEG00000000746, EPlLPEG00000000761, EPlLPEG00000000791, EPlLPEG00000001170, EPlLPEG00000001172, EPlLPEG00000001217, EPlLPEG00000001218, EPlLPEG00000001314, EPlLPEG00000001458, EPlLPEG00000001459, EPlLPEG00000001463, EPlLPEG00000001464, EPlLPEG00000001465, EPlLPEG00000001512, EPlLPEG00000001567,
EPlLPEG00000001618, EPlLPEG00000001631, EPlLPEG00000001632, EPlLPEG00000001633, EPlLPEG00000001664, EPlLPEG00000001703, EPlLPEG00000001706, EPlLPEG00000001710, EPlLPEG00000001713, EPlLPEG00000001757, EPlLPEG00000001798, EPlLPEG00000001813, EPlLPEG00000001816, EPlLPEG00000001828, EPlLPEG00000001831, EPlLPEG00000001890, EPlLPEG00000001891, EPlLPEG00000001894, EPlLPEG00000001897, EPlLPEG00000001904, LPERR01G00050, LPERR01G00530, LPERR01G00750, LPERR01G00770, LPERR01G01150,
LPERR01G01790, LPERR01G02170, LPERR01G02220, LPERR01G02490, LPERR01G02650, LPERR01G03280, LPERR01G04750, LPERR01G05470, LPERR01G06910, LPERR01G06920, LPERR01G07100, LPERR01G07630, LPERR01G08560, LPERR01G09220, LPERR01G09450, LPERR01G09460, LPERR01G09630, LPERR01G09850, LPERR01G09900, LPERR01G09970, LPERR01G10440, LPERR01G11200, LPERR01G11720, LPERR01G14120, LPERR01G14130,
LPERR01G14380, LPERR01G14540, LPERR01G16520, LPERR01G17290, LPERR01G17360, LPERR01G17860, LPERR01G18130, LPERR01G19180, LPERR01G19330, LPERR01G22230, LPERR01G22470, LPERR01G22570, LPERR01G23420, LPERR01G23660, LPERR01G24760, LPERR01G25180, LPERR01G26050, LPERR01G27300, LPERR01G27570, LPERR01G28730, LPERR01G29380, LPERR01G30730, LPERR01G31970, LPERR01G32770, LPERR01G33860,
LPERR01G34100, LPERR01G34390, LPERR01G35070, LPERR01G36130, LPERR01G37030, LPERR01G37480, LPERR01G37930, LPERR01G38140, LPERR01G38220, LPERR01G39020, LPERR01G39070, LPERR01G39370, LPERR01G39550, LPERR01G40150, LPERR02G00030, LPERR02G00580, LPERR02G01620, LPERR02G02220, LPERR02G02540, LPERR02G02860, LPERR02G03340, LPERR02G03390, LPERR02G03440, LPERR02G04100, LPERR02G04690,
LPERR02G04980, LPERR02G05060, LPERR02G05110, LPERR02G05130, LPERR02G05640, LPERR02G06030, LPERR02G06280, LPERR02G08070, LPERR02G10320, LPERR02G10400, LPERR02G10710, LPERR02G10900, LPERR02G11230, LPERR02G11650, LPERR02G11670, LPERR02G11880, LPERR02G13130, LPERR02G13860, LPERR02G14210, LPERR02G14290, LPERR02G14920, LPERR02G15120, LPERR02G15680, LPERR02G16210, LPERR02G16340,
LPERR02G16400, LPERR02G16520, LPERR02G17100, LPERR02G18300, LPERR02G19430, LPERR02G19700, LPERR02G20580, LPERR02G22330, LPERR02G23400, LPERR02G23910, LPERR02G24290, LPERR02G25020, LPERR02G25850, LPERR02G27050, LPERR02G27380, LPERR02G27820, LPERR02G29540, LPERR02G29810, LPERR02G30870, LPERR02G30880, LPERR02G30890, LPERR02G31730, LPERR03G01780, LPERR03G02170, LPERR03G02670,
LPERR03G02700, LPERR03G05470, LPERR03G07600, LPERR03G10490, LPERR03G10650, LPERR03G11790, LPERR03G11850, LPERR03G12500, LPERR03G12970, LPERR03G13370, LPERR03G14330, LPERR03G14650, LPERR03G16140, LPERR03G16270, LPERR03G16640, LPERR03G16700, LPERR03G17100, LPERR03G17800, LPERR03G19840, LPERR03G19850, LPERR03G20500, LPERR03G20550, LPERR03G20640, LPERR03G21500, LPERR03G21640,
LPERR03G23420, LPERR03G23760, LPERR03G23890, LPERR03G23910, LPERR03G24840, LPERR03G25990, LPERR03G26880, LPERR03G27390, LPERR03G28310, LPERR03G28820, LPERR03G30050, LPERR03G30270, LPERR03G30760, LPERR03G30770, LPERR03G31190, LPERR03G31880, LPERR03G32100, LPERR03G32260, LPERR03G33410, LPERR03G33730, LPERR03G34210, LPERR03G34760, LPERR04G00300, LPERR04G00500, LPERR04G01570,
LPERR04G04450, LPERR04G04460, LPERR04G05460, LPERR04G05610, LPERR04G05900, LPERR04G06550, LPERR04G06800, LPERR04G08370, LPERR04G09090, LPERR04G09660, LPERR04G10290, LPERR04G11190, LPERR04G13100, LPERR04G14170, LPERR04G16870, LPERR04G17860, LPERR04G19560, LPERR04G21430, LPERR04G23720, LPERR04G23900, LPERR04G24810, LPERR04G25370, LPERR05G00160, LPERR05G00500, LPERR05G00540,
LPERR05G00750, LPERR05G01560, LPERR05G01940, LPERR05G02020, LPERR05G02240, LPERR05G02600, LPERR05G03380, LPERR05G03880, LPERR05G03970, LPERR05G04090, LPERR05G04420, LPERR05G04990, LPERR05G05370, LPERR05G05560, LPERR05G05830, LPERR05G06430, LPERR05G06510, LPERR05G06540, LPERR05G06680, LPERR05G07420, LPERR05G08080, LPERR05G08190, LPERR05G08400, LPERR05G08500, LPERR05G09190,
LPERR05G09250, LPERR05G09460, LPERR05G09730, LPERR05G09790, LPERR05G09900, LPERR05G10280, LPERR05G11760, LPERR05G12370, LPERR05G13010, LPERR05G13150, LPERR05G13260, LPERR05G13460, LPERR05G13830, LPERR05G14510, LPERR05G15870, LPERR05G15980, LPERR05G17460, LPERR05G20070, LPERR05G20330, LPERR05G21680, LPERR05G22580, LPERR06G00130, LPERR06G00410, LPERR06G00420, LPERR06G00480,
LPERR06G00740, LPERR06G01130, LPERR06G02140, LPERR06G02610, LPERR06G02820, LPERR06G04040, LPERR06G05310, LPERR06G05370, LPERR06G06760, LPERR06G07160, LPERR06G11680, LPERR06G11710, LPERR06G12210, LPERR06G12250, LPERR06G12310, LPERR06G14940, LPERR06G15540, LPERR06G15820, LPERR06G15940, LPERR06G16780, LPERR06G17090, LPERR06G17110, LPERR06G17210, LPERR06G18360, LPERR06G18600,
LPERR06G19790, LPERR06G20040, LPERR06G20080, LPERR06G20250, LPERR06G21120, LPERR06G21970, LPERR06G22190, LPERR06G22820, LPERR06G22970, LPERR06G23310, LPERR06G23810, LPERR07G00740, LPERR07G01250, LPERR07G02880, LPERR07G02960, LPERR07G03530, LPERR07G04300, LPERR07G04560, LPERR07G04880, LPERR07G05040, LPERR07G05360, LPERR07G05650, LPERR07G06490, LPERR07G06850, LPERR07G07410,
LPERR07G07670, LPERR07G07790, LPERR07G08330, LPERR07G09050, LPERR07G09650, LPERR07G10600, LPERR07G10620, LPERR07G11140, LPERR07G11260, LPERR07G11890, LPERR07G11930, LPERR07G11950, LPERR07G12100, LPERR07G13650, LPERR07G14770, LPERR07G15470, LPERR07G15710, LPERR07G16940, LPERR07G17200, LPERR07G17690, LPERR07G17780, LPERR07G18170, LPERR07G18300, LPERR07G19470, LPERR07G20130,
LPERR07G20570, LPERR07G21250, LPERR07G21860, LPERR07G23990, LPERR08G00500, LPERR08G01830, LPERR08G01840, LPERR08G02080, LPERR08G03140, LPERR08G04070, LPERR08G04110, LPERR08G04330, LPERR08G06460, LPERR08G06700, LPERR08G06890, LPERR08G07080, LPERR08G07810, LPERR08G08220, LPERR08G08370, LPERR08G09720, LPERR08G09970, LPERR08G10460, LPERR08G10720, LPERR08G11530, LPERR08G11680,
LPERR08G11880, LPERR08G11970, LPERR08G12550, LPERR08G13570, LPERR08G14120, LPERR08G14350, LPERR08G15300, LPERR08G15580, LPERR08G15720, LPERR08G16720, LPERR08G17140, LPERR08G18720, LPERR08G19130, LPERR08G19850, LPERR08G20750, LPERR09G00120, LPERR09G00400, LPERR09G00700, LPERR09G00730, LPERR09G02170, LPERR09G02210, LPERR09G02450, LPERR09G03060, LPERR09G03790, LPERR09G04050,
LPERR09G04260, LPERR09G04590, LPERR09G04620, LPERR09G05750, LPERR09G05970, LPERR09G06070, LPERR09G06750, LPERR09G08080, LPERR09G08460, LPERR09G09990, LPERR09G11110, LPERR09G12460, LPERR09G14060, LPERR09G15440, LPERR10G00990, LPERR10G01310, LPERR10G01670, LPERR10G01760, LPERR10G02390, LPERR10G05280, LPERR10G06520, LPERR10G08980, LPERR10G09020, LPERR10G09360, LPERR10G10000,
LPERR10G11520, LPERR10G11760, LPERR10G11910, LPERR10G12750, LPERR10G13170, LPERR10G14200, LPERR10G14500, LPERR10G15030, LPERR10G15140, LPERR11G01410, LPERR11G02130, LPERR11G02200, LPERR11G02340, LPERR11G02420, LPERR11G02760, LPERR11G04020, LPERR11G04080, LPERR11G05700, LPERR11G06830, LPERR11G06920, LPERR11G08990, LPERR11G09780, LPERR11G10010, LPERR11G10150, LPERR11G10180,
LPERR11G10220, LPERR11G10550, LPERR11G10690, LPERR11G10920, LPERR11G11050, LPERR11G11410, LPERR11G11680, LPERR11G11990, LPERR11G12880, LPERR11G14120, LPERR11G15290, LPERR11G15600, LPERR11G16170, LPERR11G16520, LPERR11G16550, LPERR11G16890, LPERR11G17790, LPERR11G18110, LPERR11G18770, LPERR11G19360, LPERR11G19370, LPERR11G19890, LPERR11G20230, LPERR11G20430, LPERR12G01170,
LPERR12G02450, LPERR12G02870, LPERR12G03760, LPERR12G04700, LPERR12G05660, LPERR12G05690, LPERR12G06610, LPERR12G06700, LPERR12G09290, LPERR12G09890, LPERR12G10420, LPERR12G11100, LPERR12G11110, LPERR12G11640, LPERR12G13770, LPERR12G14070, LPERR12G14170, LPERR12G14510, LPERR12G14680, LPERR12G14900, LPERR12G15430, LPERR12G16180, LPERR12G16450, MLO
